Organism: Aureimonas ureilytica. Proteins placed by automatic annotation (unreviewed entries).

Sub-pathway: (R)-pantoate from 3-methyl-2-oxobutanoate
Step 1 of 2: 3-methyl-2-oxobutanoate hydroxymethyltransferase (EC 2.1.2.11). Genes: panB (NS365_04920, A0A175RTL3)
  (6R)-5,10-methylene-5,6,7,8-tetrahydrofolate + 3-methyl-2-oxobutanoate + H2O = 2-dehydropantoate + (6S)-5,6,7,8-tetrahydrofolate [RHEA:11824]

Sub-pathway: (R)-pantothenate from (R)-pantoate and beta-alanine
Step 1 of 1: pantoate--beta-alanine ligase (AMP-forming) (EC 6.3.2.1). Genes: panC (NS365_04925, A0A175RTX4)
  (R)-pantoate + beta-alanine + ATP = (R)-pantothenate + AMP + diphosphate + H(+) [RHEA:10912]

Pathway: (R)-pantothenate biosynthesis (cofactor biosynthesis) in Aureimonas ureilytica.
